# Csa14g024360 targets

Organism: Camelina sativa
Source: PlantRegMap
Method: promoter motif matches that lie in conserved elements or pass the FunTFBS conservation filter

Targets with a functional binding site (FunTFBS) (132):
Csa17g095920 Csa08g028280 Csa06g044780 Csa08g062490 Csa18g034930 Csa04g053540 Csa09g092980 Csa16g055900 Csa08g028290 Csa16g048360 Csa11g011880 Csa16g041350 Csa07g007490 Csa15g003480 Csa11g102300 Csa16g047610 Csa02g067640 Csa07g057830 Csa02g037210 Csa10g023370 Csa10g011020 Csa18g020350 Csa14g067880 Csa10g025080 Csa07g003340
Csa11g101580 Csa02g037220 Csa02g073590 Csa19g027500 Csa10g017810 Csa07g011650 Csa11g083760 Csa06g051560 Csa17g025470 Csa14g036630 Csa11g011870 Csa11g019070 Csa17g071460 Csa15g026400 Csa07g057820 Csa19g024910 Csa02g001940 Csa18g034020 Csa08g038650 Csa05g074880 Csa11g033320 Csa13g050190 Csa12g028060 Csa16g046210 Csa09g083880
Csa08g062500 Csa11g085250 Csa16g055460 Csa01g003350 Csa20g002230 Csa14g024930 Csa11g097420 Csa20g055770 Csa15g020230 Csa17g030860 Csa17g001790 Csa20g028880 Csa17g040800 Csa16g003460 Csa12g044230 Csa02g072080 Csa04g014920 Csa09g011320 Csa11g012650 Csa12g040690 Csa15g027570 Csa07g054540 Csa11g015940 Csa01g018400 Csa03g014330
Csa19g027280 Csa14g059650 Csa02g073570 Csa04g043600 Csa07g011640 Csa06g043520 Csa03g023710 Csa03g016150 Csa13g056540 Csa01g022820 Csa04g062420 Csa03g062630 Csa11g045150 Csa12g046800 Csa18g028790 Csa13g053870 Csa09g092990 Csa02g074700 Csa18g035510 Csa14g049840 Csa19g026180 Csa08g053660 Csa08g005990 Csa03g047460 Csa01g020470
Csa01g013280 Csa07g049770 Csa15g027820 Csa12g042790 Csa19g005790 Csa16g035000 Csa11g089410 Csa01g018260 Csa03g058270 Csa06g026380 Csa15g009060 Csa10g025070 Csa02g045100 Csa02g026810 Csa07g064090 Csa11g094530 Csa11g033370 Csa20g002220 Csa20g020570 Csa08g053670 Csa02g072070 Csa01g021670 Csa18g022980 Csa20g055760 Csa04g037960
Csa03g020670 Csa11g101590 Csa13g016740 Csa11g102310 Csa19g022570 Csa11g017770 Csa03g023450
